# Glyoxylate and dicarboxylate metabolism - Oscillibacter valericigenes
KEGG pathway ova00630
Organism: Oscillibacter valericigenes (Prokaryotes > Bacteria > Clostridia > Oscillibacter)
Derived from the reference map by orthology, which does not show that the pathway is active here.
Class: Metabolism > Carbohydrate metabolism

[Reactions]
Acetyl-CoA => Acetoacetyl-CoA. 2 Acetyl-CoA <=> CoA + Acetoacetyl-CoA (R00238, EC 2.3.1.9). Catalysed by acetyl-CoA C-acetyltransferase: OBV_02900, OBV_24170, OBV_40710.
2-Phosphoglycolate => Glycolate. 2-Phosphoglycolate + H2O <=> Glycolate + Orthophosphate (R01334, EC 3.1.3.18). Catalysed by phosphoglycolate phosphatase: OBV_33830, OBV_40320.
Glyoxylate + L-Glutamate => 2-Oxoglutarate + Glycine. Glycine + 2-Oxoglutarate <=> Glyoxylate + L-Glutamate (R00372, EC 2.6.1.-). Catalysed by 2-aminoadipate transaminase: OBV_01490.
Glyoxylate => Glycine. L-Alanine + Glyoxylate <=> Pyruvate + Glycine (R00369, EC 2.6.1.-). Catalysed by 2-aminoadipate transaminase: OBV_01490.
Glycine => L-Serine. 5,10-Methylenetetrahydrofolate + Glycine + H2O <=> Tetrahydrofolate + L-Serine (R00945, EC 2.1.2.1). Catalysed by glycine hydroxymethyltransferase: glyA (OBV_15680), glyA (OBV_16360).
Glycine => Ammonia. Glycine + Tetrahydrofolate + NAD+ <=> 5,10-Methylenetetrahydrofolate + Ammonia + CO2 + NADH + H+ (R01221, EC 1.4.1.27). Catalysed by glycine cleavage system P protein (glycine dehydrogenase) subunit 1: OBV_04740, gcvPA (OBV_38940); glycine cleavage system P protein (glycine dehydrogenase) subunit 2: OBV_04750, OBV_38930; dihydrolipoyl dehydrogenase: acoL (OBV_21380), lpd (OBV_26990), lpd (OBV_38920); glycine cleavage system T protein (aminomethyltransferase): OBV_38960; glycine cleavage system H protein: gcvH (OBV_38950).
Acetyl-CoA + Oxaloacetate <=> Citrate. Citrate + CoA <=> Acetyl-CoA + H2O + Oxaloacetate (R00351, EC 2.3.3.5). Catalysed by 2-methylcitrate synthase: gltA (OBV_29110).
L-Glutamate => L-Glutamine. ATP + L-Glutamate + Ammonia <=> ADP + Orthophosphate + L-Glutamine (R00253, EC 6.3.1.2). Catalysed by glutamine synthetase: glnA (OBV_07600), glnN (OBV_37760).
D-Glycerate => 2-Phospho-D-glycerate. D-Glycerate + ATP <=> 2-Phospho-D-glycerate + ADP (R08572, EC 2.7.1.165). Catalysed by glycerate 2-kinase: OBV_37480.
4-Hydroxy-2-oxoglutarate <=> Pyruvate + Glyoxylate (R00470, EC 4.1.3.42). Catalysed by 2-dehydro-3-deoxyphosphogluconate aldolase / (4S)-4-hydroxy-2-oxoglutarate aldolase: eda (OBV_11490).

[Modules complete in this genome]
Glycine cleavage system (M00621)
